Organism: Actinoplanes friuliensis DSM 7358, genome GCF_000494755.1 (Actinomycetota); 2 of 18 orthologous groups of one pathway present.

- VirB4, Type IV secretion system ATPase VirB4 (COG3451): AFR_RS01815 (WP_238547221.1, 579 aa)
- TraF, Type IV secretion/DNA transfer system protease TraF (COG4959): AFR_RS36480 (WP_041843205.1, 294 aa)
Not found in this genome: VirB1 (COG6031), VirB2 (COG3838), VirB3 (COG3702), VirB5 (COG6032), VirB6 (COG3704), VirB7 (COG6033), VirB8 (COG3736), VirB9 (COG3504), VirB10 (COG2948), VirB11 (COG0630), VirD2 (COG3843), VirD4 (COG3505), VirJ (COG3946), TrbD (COG5268), TrbF (COG3701), TrbL (COG3846)

Pathway or system: Type IV secretion system.
